# RNA processing > RNA decay > deadenylation-dependent mechanism > mRNA deadenylation > CCR4-NOT complex > NOT2 component

Organism: Galdieria sulphuraria
Source: MapMan bin assignment (Mercator4 X4, Ensembl Plants 39)

Genes assigned to this bin (1):
- Gasu_41300 (CCR4-NOT transcription complex subunit 2)

Identifier: 16.8.3.1.2.4
Parent bin: RNA processing > RNA decay > deadenylation-dependent mechanism > mRNA deadenylation > CCR4-NOT complex
